EMBL GEMs Psychrobacter phenylpyruvicus DSM 7000 NBRC 102152: Cell Envelope Biosynthesis
Organism: Psychrobacter phenylpyruvicus DSM 7000 NBRC 102152
107 reactions and 35 genes.
The model file names no subsystems; reactions are grouped by the subsystem or pathway that their identifiers have in BiGG, VMH, KEGG or MetaCyc, so a group may be only a fragment of its pathway.

- Acetoacetyl-ACP + H+ + NADPH <-> (3R)-3-Hydroxyacyl-[acyl-carrier protein] + NADP+ in the cytosol. 3-oxoacyl-[acyl-carrier-protein] reductase (n-C4:0) (EC 1.1.1.100), encoded by WP_028858227.1 or WP_028858466.1 or WP_028858682.1 or WP_028859227.1.
- (3R)-3-Hydroxyacyl-[acyl-carrier protein] -> But-2-enoyl-[acyl-carrier protein] + H2O in the cytosol. 3-hydroxyacyl-[acyl-carrier-protein] dehydratase (n-C4:0) (EC 4.2.1.58), encoded by WP_081794385.1.
- But-2-enoyl-[acyl-carrier protein] + H+ + NADH -> Butyryl-ACP (n-C4:0ACP) + NAD+ in the cytosol. Enoyl-[acyl-carrier-protein] reductase (NADH) (n-C4:0) (EC 2.3.1.-), encoded by WP_028858513.1.
- Butyryl-ACP (n-C4:0ACP) + H+ + Malonyl-[acyl-carrier protein] -> 3-Oxohexanoyl-[acyl-carrier protein] + Acyl carrier protein + CO2 in the cytosol. 3-oxoacyl-[acyl-carrier-protein] synthase (n-C6:0) (EC 2.3.1.86), encoded by WP_028858574.1 or WP_028859332.1.
- 3-Oxohexanoyl-[acyl-carrier protein] + H+ + NADPH <-> (R)-3-Hydroxyhexanoyl-[acyl-carrier protein] + NADP+ in the cytosol. 3-oxoacyl-[acyl-carrier-protein] reductase (n-C6:0) (EC 2.3.1.86), encoded by WP_028858227.1 or WP_028858466.1 or WP_028858682.1 or WP_028859227.1.
- (R)-3-Hydroxyhexanoyl-[acyl-carrier protein] -> H2O + Trans-Hex-2-enoyl-[acyl-carrier protein] in the cytosol. 3-hydroxyacyl-[acyl-carrier-protein] dehydratase (n-C6:0) (EC 4.2.1.59), encoded by WP_081794385.1.
- H+ + NADH + Trans-Hex-2-enoyl-[acyl-carrier protein] -> Hexanoyl-ACP (n-C6:0ACP) + NAD+ in the cytosol. Enoyl-[acyl-carrier-protein] reductase (NADH) (n-C6:0) (EC 2.3.1.-), encoded by WP_028858513.1.
- H+ + Hexanoyl-ACP (n-C6:0ACP) + Malonyl-[acyl-carrier protein] -> 3-Oxooctanoyl-[acyl-carrier protein] + Acyl carrier protein + CO2 in the cytosol. 3-oxoacyl-[acyl-carrier-protein] synthase (n-C8:0) (EC 2.3.1.86), encoded by WP_028858574.1 or WP_028859332.1.
- 3-Oxooctanoyl-[acyl-carrier protein] + H+ + NADPH <-> (R)-3-Hydroxyoctanoyl-[acyl-carrier protein] + NADP+ in the cytosol. 3-oxoacyl-[acyl-carrier-protein] reductase (n-C8:0) (EC 2.3.1.86), encoded by WP_028858227.1 or WP_028858466.1 or WP_028858682.1 or WP_028859227.1.
- (R)-3-Hydroxyoctanoyl-[acyl-carrier protein] -> H2O + Trans-Oct-2-enoyl-[acyl-carrier protein] in the cytosol. 3-hydroxyacyl-[acyl-carrier-protein] dehydratase (n-C8:0) (EC 4.2.1.59), encoded by WP_081794385.1.
- H+ + NADH + Trans-Oct-2-enoyl-[acyl-carrier protein] -> NAD+ + Octanoyl-ACP (n-C8:0ACP) in the cytosol. Enoyl-[acyl-carrier-protein] reductase (NADH) (n-C8:0) (EC 2.3.1.-), encoded by WP_028858513.1.
- H+ + Malonyl-[acyl-carrier protein] + Octanoyl-ACP (n-C8:0ACP) -> 3-Oxodecanoyl-[acyl-carrier protein] + Acyl carrier protein + CO2 in the cytosol. 3-oxoacyl-[acyl-carrier-protein] synthase (n-C10:0) (EC 2.3.1.86), encoded by WP_028858574.1 or WP_028859332.1.
- 3-Oxodecanoyl-[acyl-carrier protein] + H+ + NADPH <-> (R)-3-Hydroxydecanoyl-[acyl-carrier protein] + NADP+ in the cytosol. 3-oxoacyl-[acyl-carrier-protein] reductase (n-C10:0) (EC 2.3.1.86), encoded by WP_028858227.1 or WP_028858466.1 or WP_028858682.1 or WP_028859227.1.
- (R)-3-Hydroxydecanoyl-[acyl-carrier protein] -> H2O + Trans-Dec-2-enoyl-[acyl-carrier protein] in the cytosol. 3-hydroxyacyl-[acyl-carrier-protein] dehydratase (n-C10:0) (EC 4.2.1.59), encoded by WP_081794385.1.
- H+ + NADH + Trans-Dec-2-enoyl-[acyl-carrier protein] -> Decanoyl-ACP (n-C10:0ACP) + NAD+ in the cytosol. Enoyl-[acyl-carrier-protein] reductase (NADH) (n-C10:0) (EC 2.3.1.-), encoded by WP_028858513.1.
- Decanoyl-ACP (n-C10:0ACP) + H+ + Malonyl-[acyl-carrier protein] -> 3-Oxododecanoyl-[acyl-carrier protein] + Acyl carrier protein + CO2 in the cytosol. 3-oxoacyl-[acyl-carrier-protein] synthase (n-C12:0) (EC 2.3.1.86), encoded by WP_028858574.1 or WP_028859332.1.
- 3-Oxododecanoyl-[acyl-carrier protein] + H+ + NADPH <-> (R)-3-Hydroxydodecanoyl-[acyl-carrier protein] + NADP+ in the cytosol. 3-oxoacyl-[acyl-carrier-protein] reductase (n-C12:0) (EC 2.3.1.86), encoded by WP_028858227.1 or WP_028858466.1 or WP_028858682.1 or WP_028859227.1.
- (R)-3-Hydroxydodecanoyl-[acyl-carrier protein] -> H2O + Trans-Dodec-2-enoyl-[acyl-carrier protein] in the cytosol. 3-hydroxyacyl-[acyl-carrier-protein] dehydratase (n-C12:0) (EC 4.2.1.59), encoded by WP_081794385.1.
- H+ + NADH + Trans-Dodec-2-enoyl-[acyl-carrier protein] -> Dodecanoyl-ACP (n-C12:0ACP) + NAD+ in the cytosol. Enoyl-[acyl-carrier-protein] reductase (NADH) (n-C12:0) (EC 2.3.1.-), encoded by WP_028858513.1.
- Dodecanoyl-ACP (n-C12:0ACP) + H+ + Malonyl-[acyl-carrier protein] -> 3-Oxotetradecanoyl-[acyl-carrier protein] + Acyl carrier protein + CO2 in the cytosol. 3-oxoacyl-[acyl-carrier-protein] synthase (n-C14:0) (EC 2.3.1.86), encoded by WP_028858574.1 or WP_028859332.1.
- 3-Oxotetradecanoyl-[acyl-carrier protein] + H+ + NADPH <-> (R)-3-Hydroxytetradecanoyl-[acyl-carrier protein] + NADP+ in the cytosol. 3-oxoacyl-[acyl-carrier-protein] reductase (n-C14:0) (EC 2.3.1.86), encoded by WP_028858227.1 or WP_028858466.1 or WP_028858682.1 or WP_028859227.1.
- (R)-3-Hydroxytetradecanoyl-[acyl-carrier protein] -> H2O + Trans-Tetradec-2-enoyl-[acyl-carrier protein] in the cytosol. 3-hydroxyacyl-[acyl-carrier-protein] dehydratase (n-C14:0) (EC 4.2.1.59), encoded by WP_081794385.1.
- H+ + NADH + Trans-Tetradec-2-enoyl-[acyl-carrier protein] -> Myristoyl-ACP (n-C14:0ACP) + NAD+ in the cytosol. Enoyl-[acyl-carrier-protein] reductase (NADH) (n-C14:0) (EC 2.3.1.-), encoded by WP_028858513.1.
- H+ + Malonyl-[acyl-carrier protein] + Myristoyl-ACP (n-C14:0ACP) -> 3-Oxohexadecanoyl-[acyl-carrier protein] + Acyl carrier protein + CO2 in the cytosol. 3-oxoacyl-[acyl-carrier-protein] synthase (n-C16:0) (EC 2.3.1.86), encoded by WP_028858574.1 or WP_028859332.1.
- 3-Oxohexadecanoyl-[acyl-carrier protein] + H+ + NADPH <-> R-3-hydroxypalmitoyl-[acyl-carrier protein] + NADP+ in the cytosol. 3-oxoacyl-[acyl-carrier-protein] reductase (n-C16:0) (EC 2.3.1.86), encoded by WP_028858227.1 or WP_028858466.1 or WP_028858682.1 or WP_028859227.1.
- R-3-hydroxypalmitoyl-[acyl-carrier protein] -> H2O + Trans-Hexadec-2-enoyl-[acyl-carrier protein] in the cytosol. 3-hydroxyacyl-[acyl-carrier-protein] dehydratase (n-C16:0) (EC 4.2.1.59), encoded by WP_081794385.1.
- H+ + NADH + Trans-Hexadec-2-enoyl-[acyl-carrier protein] -> NAD+ + Palmitoyl-ACP (n-C16:0ACP) in the cytosol. Enoyl-[acyl-carrier-protein] reductase (NADH) (n-C16:0) (EC 1.3.1.9), encoded by WP_028858513.1.
- H+ + Malonyl-[acyl-carrier protein] + Palmitoyl-ACP (n-C16:0ACP) -> 3-Oxooctadecanoyl-[acyl-carrier protein] + Acyl carrier protein + CO2 in the cytosol. 3-oxoacyl-[acyl-carrier-protein] synthase (n-C18:0) (EC 2.3.1.41), encoded by WP_028858574.1 or WP_028859332.1.
- 3-Oxooctadecanoyl-[acyl-carrier protein] + H+ + NADPH <-> (R)-3-Hydroxyoctadecanoyl-[acyl-carrier protein] + NADP+ in the cytosol. 3-oxoacyl-[acyl-carrier-protein] reductase (n-C18:0) (EC 1.1.1.100), encoded by WP_028858227.1 or WP_028858466.1 or WP_028858682.1 or WP_028859227.1.
- (R)-3-Hydroxyoctadecanoyl-[acyl-carrier protein] -> H2O + Trans-octadec-2-enoyl-[acyl-carrier protein] in the cytosol. 3-hydroxyacyl-[acyl-carrier-protein] dehydratase (n-C18:0) (EC 4.2.1.61), encoded by WP_081794385.1.
- H+ + NADH + Trans-octadec-2-enoyl-[acyl-carrier protein] -> NAD+ + Octadecanoyl-ACP (n-C18:0ACP) in the cytosol. Enoyl-[acyl-carrier-protein] reductase (NADH) (n-C18:0) (EC 1.3.1.9), encoded by WP_028858513.1.
- H+ + NADPH + Trans-octadec-2-enoyl-[acyl-carrier protein] -> NADP+ + Octadecanoyl-ACP (n-C18:0ACP) in the cytosol. Enoyl-[acyl-carrier-protein] reductase (NADPH) (n-C18:0) (EC 1.3.1.10), encoded by WP_028858513.1.
- Acyl carrier protein + ATP + Tetradecanoate (n-C14:0) -> AMP + Myristoyl-ACP (n-C14:0ACP) + Diphosphate in the cytosol. Acyl-[acyl-carrier-protein] synthetase (n-C14:0) (EC 6.2.1.20), encoded by WP_028858999.1 or WP_081794395.1.
- Acyl carrier protein + ATP + Tetradecenoate (n-C14:1) -> AMP + Diphosphate + Cis-tetradec-7-enoyl-[acyl-carrier protein] (n-C14:1) in the cytosol. Acyl-[acyl-carrier-protein] synthetase  (n-C14:1) (EC 6.2.1.20), encoded by WP_028858999.1 or WP_081794395.1.
- H+ + Malonyl-[acyl-carrier protein] + Cis-tetradec-7-enoyl-[acyl-carrier protein] (n-C14:1) -> 3-oxo-cis-palm-9-eoyl-[acyl-carrier protein] + Acyl carrier protein + CO2 in the cytosol. 3-oxoacyl-[acyl-carrier-protein] synthase (n-C16:1) (EC 2.3.1.41), encoded by WP_028858574.1.
- 3-oxo-cis-palm-9-eoyl-[acyl-carrier protein] + H+ + NADPH -> (R)-3-hydroxy-cis-palm-9-eoyl-[acyl-carrier protein] + NADP+ in the cytosol. 3-oxoacyl-[acyl-carrier-protein] reductase (n-C16:1) (EC 1.1.1.100), encoded by WP_028858227.1 or WP_028858466.1 or WP_028858682.1 or WP_028859227.1.
- (R)-3-hydroxy-cis-palm-9-eoyl-[acyl-carrier protein] -> H2O + Trans-3-cis-9-palmitoleoyl-[acyl-carrier protein] in the cytosol. 3-hydroxyacyl-[acyl-carrier-protein] dehydratase (n-C16:1) (EC 4.2.1.61), encoded by WP_081794385.1.
- H+ + NADH + Trans-3-cis-9-palmitoleoyl-[acyl-carrier protein] -> Cis-hexadec-9-enoyl-[acyl-carrier protein] (n-C16:1) + NAD+ in the cytosol. Enoyl-[acyl-carrier-protein] reductase (NADH) (n-C16:1) (EC 1.3.1.9), encoded by WP_028858513.1.
- H+ + Cis-hexadec-9-enoyl-[acyl-carrier protein] (n-C16:1) + Malonyl-[acyl-carrier protein] -> 3-oxo-cis-vacc-11-enoyl-[acyl-carrier protein] + Acyl carrier protein + CO2 in the cytosol. 3-oxoacyl-[acyl-carrier-protein] synthase (n-C18:1) (EC 2.3.1.179), encoded by WP_028858574.1 or WP_028859332.1.
- 3-oxo-cis-vacc-11-enoyl-[acyl-carrier protein] + H+ + NADPH -> (R)-3-hydroxy-cis-vacc-11-enoyl-[acyl-carrier protein] + NADP+ in the cytosol. 3-oxoacyl-[acyl-carrier-protein] reductase (n-C18:1) (EC 1.1.1.100), encoded by WP_028858227.1 or WP_028858466.1 or WP_028858682.1 or WP_028859227.1.
- (R)-3-hydroxy-cis-vacc-11-enoyl-[acyl-carrier protein] -> H2O + Trans-3-cis-11-vacceoyl-[acyl-carrier protein] in the cytosol. 3-hydroxyacyl-[acyl-carrier-protein] dehydratase (n-C18:1) (EC 4.2.1.61), encoded by WP_081794385.1.
- H+ + NADH + Trans-3-cis-11-vacceoyl-[acyl-carrier protein] -> NAD+ + Cis-octadec-11-enoyl-[acyl-carrier protein] (n-C18:1) in the cytosol. Enoyl-[acyl-carrier-protein] reductase (NADH) (n-C18:1) (EC 1.3.1.9), encoded by WP_028858513.1.
- H+ + NADPH + Trans-3-cis-11-vacceoyl-[acyl-carrier protein] -> NADP+ + Cis-octadec-11-enoyl-[acyl-carrier protein] (n-C18:1) in the cytosol. Enoyl-[acyl-carrier-protein] reductase (NADPH) (n-C18:1) (EC 1.3.1.10), encoded by WP_028858513.1.
- Acyl carrier protein + ATP + Hexadecanoate (n-C16:0) -> AMP + Palmitoyl-ACP (n-C16:0ACP) + Diphosphate in the cytosol. Acyl-[acyl-carrier-protein] synthetase  (n-C16:0) (EC 6.2.1.20), encoded by WP_028858999.1 or WP_081794395.1.
- Acyl carrier protein + ATP + Hexadecenoate (n-C16:1) -> AMP + Cis-hexadec-9-enoyl-[acyl-carrier protein] (n-C16:1) + Diphosphate in the cytosol. Acyl-[acyl-carrier-protein] synthetase  (n-C16:1), encoded by WP_028858999.1 or WP_081794395.1.
- Acyl carrier protein + ATP + Octadecenoate (n-C18:1) -> AMP + Cis-octadec-11-enoyl-[acyl-carrier protein] (n-C18:1) + Diphosphate in the cytosol. Acyl-[acyl-carrier-protein] synthetase  (n-C18:1), encoded by WP_028858999.1 or WP_081794395.1.
- Acyl carrier protein + ATP + Octadecanoate (n-C18:0) -> AMP + Octadecanoyl-ACP (n-C18:0ACP) + Diphosphate in the cytosol. Acyl-[acyl-carrier-protein] synthetase  (n-C18:0) (EC 6.2.1.20), encoded by WP_028858999.1 or WP_081794395.1.
- Acyl carrier protein + ATP + Dodecanoate (n-C12:0) -> AMP + Dodecanoyl-ACP (n-C12:0ACP) + Diphosphate in the cytosol. Acyl-[acyl-carrier-protein] synthetase  (n-C12:0) (EC 6.2.1.), encoded by WP_028858999.1 or WP_081794395.1.
- Acyl carrier protein + ATP + Decanoate (n-C10:0) -> AMP + Decanoyl-ACP (n-C10:0ACP) + Diphosphate in the cytosol. Acyl-[acyl-carrier-protein] synthetase  (n-C10:0) (EC 6.2.1.20), encoded by WP_028858999.1 or WP_081794395.1.
- Acyl carrier protein + ATP + Octanoate (n-C8:0) -> AMP + Octanoyl-ACP (n-C8:0ACP) + Diphosphate in the cytosol. Acyl-[acyl-carrier-protein] synthetase  (n-C8:0) (EC 6.2.1.), encoded by WP_028858999.1 or WP_081794395.1.
- H+ + NADPH + Trans-3-cis-9-palmitoleoyl-[acyl-carrier protein] -> Cis-hexadec-9-enoyl-[acyl-carrier protein] (n-C16:1) + NADP+ in the cytosol. Enoyl-[acyl-carrier-protein] reductase (NADPH) (n-C16:1) (EC 1.3.1.10), encoded by WP_028858513.1.
- H+ + NADPH + Trans-Hexadec-2-enoyl-[acyl-carrier protein] -> NADP+ + Palmitoyl-ACP (n-C16:0ACP) in the cytosol. Enoyl-[acyl-carrier-protein] reductase (NADPH) (n-C16:0) (EC 1.3.1.10), encoded by WP_028858513.1.
- H+ + NADPH + Trans-Tetradec-2-enoyl-[acyl-carrier protein] -> Myristoyl-ACP (n-C14:0ACP) + NADP+ in the cytosol. Enoyl-[acyl-carrier-protein] reductase (NADPH) (n-C14:0) (EC 2.3.1.86), encoded by WP_028858513.1.
- H+ + NADPH + Trans-Dodec-2-enoyl-[acyl-carrier protein] -> Dodecanoyl-ACP (n-C12:0ACP) + NADP+ in the cytosol. Enoyl-[acyl-carrier-protein] reductase (NADPH) (n-C12:0) (EC 2.3.1.86), encoded by WP_028858513.1.
- H+ + NADPH + Trans-Dec-2-enoyl-[acyl-carrier protein] -> Decanoyl-ACP (n-C10:0ACP) + NADP+ in the cytosol. Enoyl-[acyl-carrier-protein] reductase (NADPH) (n-C10:0) (EC 2.3.1.86), encoded by WP_028858513.1.
- Trans-Dec-2-enoyl-[acyl-carrier protein] <-> Cis-dec-3-enoyl-[acyl-carrier protein] (n-C10:1) in the cytosol. Trans-2-decenoyl-ACP isomerase, no gene assigned.
- Cis-dec-3-enoyl-[acyl-carrier protein] (n-C10:1) + H+ + Malonyl-[acyl-carrier protein] -> 3-oxo-cis-dodec-5-enoyl-[acyl-carrier protein] + Acyl carrier protein + CO2 in the cytosol. 3-oxoacyl-[acyl-carrier-protein] synthase (n-C12:1) (EC 2.3.1.41), encoded by WP_028858574.1.
- 3-oxo-cis-dodec-5-enoyl-[acyl-carrier protein] + H+ + NADPH -> (R)-3-hydroxy-cis-dodec-5-enoyl-[acyl-carrier protein] + NADP+ in the cytosol. 3-oxoacyl-[acyl-carrier-protein] reductase (n-C12:1) (EC 1.1.1.100), encoded by WP_028858227.1 or WP_028858466.1 or WP_028858682.1 or WP_028859227.1.
- (R)-3-hydroxy-cis-dodec-5-enoyl-[acyl-carrier protein] -> H2O + Trans-3-cis-5-dodecenoyl-[acyl-carrier protein] in the cytosol. 3-hydroxyacyl-[acyl-carrier-protein] dehydratase (n-C12:1) (EC 4.2.1.61), encoded by WP_081794385.1.
- H+ + NADH + Trans-3-cis-5-dodecenoyl-[acyl-carrier protein] -> Cis-dodec-5-enoyl-[acyl-carrier protein] (n-C12:1) + NAD+ in the cytosol. Enoyl-[acyl-carrier-protein] reductase (NADH) (n-C12:1) (EC 1.3.1.9), encoded by WP_028858513.1.
- Cis-dodec-5-enoyl-[acyl-carrier protein] (n-C12:1) + H+ + Malonyl-[acyl-carrier protein] -> 3-oxo-cis-myristol-7-eoyl-[acyl-carrier protein] + Acyl carrier protein + CO2 in the cytosol. 3-oxoacyl-[acyl-carrier-protein] synthase (n-C14:1) (EC 2.3.1.41), encoded by WP_028858574.1.
- 3-oxo-cis-myristol-7-eoyl-[acyl-carrier protein] + H+ + NADPH -> (R)-3-hydroxy-cis-myristol-7-eoyl-[acyl-carrier protein] + NADP+ in the cytosol. 3-oxoacyl-[acyl-carrier-protein] reductase (n-C14:1) (EC 1.1.1.100), encoded by WP_028858227.1 or WP_028858466.1 or WP_028858682.1 or WP_028859227.1.
- (R)-3-hydroxy-cis-myristol-7-eoyl-[acyl-carrier protein] -> H2O + Trans-3-cis-7-myristoleoyl-[acyl-carrier protein] in the cytosol. 3-hydroxyacyl-[acyl-carrier-protein] dehydratase (n-C14:1) (EC 4.2.1.61), encoded by WP_081794385.1.
- H+ + NADH + Trans-3-cis-7-myristoleoyl-[acyl-carrier protein] -> NAD+ + Cis-tetradec-7-enoyl-[acyl-carrier protein] (n-C14:1) in the cytosol. Enoyl-[acyl-carrier-protein] reductase (NADH) (n-C14:1) (EC 1.3.1.9), encoded by WP_028858513.1.
- H+ + NADPH + Trans-3-cis-7-myristoleoyl-[acyl-carrier protein] -> NADP+ + Cis-tetradec-7-enoyl-[acyl-carrier protein] (n-C14:1) in the cytosol. Enoyl-[acyl-carrier-protein] reductase (NADPH) (n-C14:1) (EC 1.3.1.10), encoded by WP_028858513.1.
- H+ + NADPH + Trans-3-cis-5-dodecenoyl-[acyl-carrier protein] -> Cis-dodec-5-enoyl-[acyl-carrier protein] (n-C12:1) + NADP+ in the cytosol. Enoyl-[acyl-carrier-protein] reductase (NADPH) (n-C12:1) (EC 1.3.1.10), encoded by WP_028858513.1.
- H+ + NADPH + Trans-Oct-2-enoyl-[acyl-carrier protein] -> NADP+ + Octanoyl-ACP (n-C8:0ACP) in the cytosol. Enoyl-[acyl-carrier-protein] reductase (NADPH) (n-C8:0) (EC 2.3.1.86), encoded by WP_028858513.1.
- H+ + NADPH + Trans-Hex-2-enoyl-[acyl-carrier protein] -> Hexanoyl-ACP (n-C6:0ACP) + NADP+ in the cytosol. Enoyl-[acyl-carrier-protein] reductase (NADPH) (n-C6:0) (EC 2.3.1.86), encoded by WP_028858513.1.
- But-2-enoyl-[acyl-carrier protein] + H+ + NADPH -> Butyryl-ACP (n-C4:0ACP) + NADP+ in the cytosol. Enoyl-[acyl-carrier-protein] reductase (NADPH) (n-C4:0) (EC 2.3.1.86), encoded by WP_028858513.1.
- 2 D-Alanine + ATP <-> ADP + D-Alanyl-D-alanine + H+ + Phosphate in the cytosol. D-alanine-D-alanine ligase (reversible) (EC 6.3.2.4), encoded by WP_028857909.1.
- D-Alanyl-D-alanine + ATP + UDP-N-acetylmuramoyl-L-alanyl-D-gamma-glutamyl-meso-2,6-diaminopimelate -> ADP + H+ + Phosphate + UDP-N-acetylmuramoyl-L-alanyl-D-glutamyl-meso-2,6-diaminopimeloyl-D-alanyl-D-alanine in the cytosol. UDP-N-acetylmuramoyl-L-alanyl-D-glutamyl-meso-2,6-diaminopimeloyl-D-alanyl-D-alanine synthetase (EC 6.3.2.10), encoded by WP_028858386.1.
- Undecaprenyl phosphate + UDP-N-acetylmuramoyl-L-alanyl-D-glutamyl-meso-2,6-diaminopimeloyl-D-alanyl-D-alanine -> Undecaprenyl-diphospho-N-acetylmuramoyl-L-alanyl-D-glutamyl-meso-2,6-diaminopimeloyl-D-alanyl-D-alanine + UMP in the cytosol. Phospho-N-acetylmuramoyl-pentapeptide-transferase (meso-2,6-diaminopimelate) (EC 2.7.8.13), encoded by WP_028858387.1.
- UDP-N-acetyl-D-glucosamine + Undecaprenyl-diphospho-N-acetylmuramoyl-L-alanyl-D-glutamyl-meso-2,6-diaminopimeloyl-D-alanyl-D-alanine -> H+ + Undecaprenyl-diphospho-N-acetylmuramoyl-(N-acetylglucosamine)-L-ala-D-glu-meso-2,6-diaminopimeloyl-D-ala-D-ala + UDP in the cytosol. UDP-N-acetylglucosamine-N-acetylmuramyl-(pentapeptide)pyrophosphoryl-undecaprenol N-acetylglucosamine transferase (EC 2.4.1.227), encoded by WP_051584299.1.
- ATP [cytosol] + CoA [cytosol] + Decanoate (n-C10:0) [periplasm] + H+ [periplasm] -> AMP [cytosol] + Decanoyl-CoA (n-C10:0CoA) [cytosol] + H+ [cytosol] + Diphosphate [cytosol]. Fatty-acid-CoA ligase (decanoate transport via vectoral Co-A coupling), encoded by WP_028858040.1 or WP_028859652.1 or WP_028859653.1 or WP_037032439.1 or WP_051584393.1 or WP_081794395.1.
- Decanoyl-CoA (n-C10:0CoA) + H2O -> CoA + Decanoate (n-C10:0) + H+ in the cytosol. Fatty-acid-CoA thioesterase (decanoate) (EC 3.1.2.2), encoded by WP_028858418.1.
- ATP [cytosol] + CoA [cytosol] + Dodecanoate (n-C12:0) [periplasm] + H+ [periplasm] -> AMP [cytosol] + Dodecanoyl-CoA (n-C12:0CoA) [cytosol] + H+ [cytosol] + Diphosphate [cytosol]. Fatty-acid-CoA ligase (dodecanoate transport via vectoral Co-A coupling), encoded by WP_028858040.1 or WP_028859652.1 or WP_028859653.1 or WP_037032439.1 or WP_051584393.1 or WP_081794395.1.
- Dodecanoyl-CoA (n-C12:0CoA) + H2O -> CoA + Dodecanoate (n-C12:0) + H+ in the cytosol. Fatty-acid-CoA thioesterase (dodecanoate) (EC 3.1.2.2), encoded by WP_028858418.1.
- ATP [cytosol] + CoA [cytosol] + H+ [periplasm] + Tetradecanoate (n-C14:0) [periplasm] -> AMP [cytosol] + H+ [cytosol] + Diphosphate [cytosol] + Tetradecanoyl-CoA (n-C14:0CoA) [cytosol]. Fatty-acid-CoA ligase (tetradecanoate transport via vectoral Co-A coupling), encoded by WP_028858040.1 or WP_028859652.1 or WP_028859653.1 or WP_037032439.1 or WP_051584393.1 or WP_081794395.1.
- H2O + Tetradecanoyl-CoA (n-C14:0CoA) -> CoA + H+ + Tetradecanoate (n-C14:0) in the cytosol. Fatty-acid-CoA thioesterase (tetradecanoate) (EC 3.1.2.2), encoded by WP_028858418.1 or WP_037031837.1.
- ATP [cytosol] + CoA [cytosol] + H+ [periplasm] + Tetradecenoate (n-C14:1) [periplasm] -> AMP [cytosol] + H+ [cytosol] + Diphosphate [cytosol] + Tetradecenoyl-CoA (n-C14:1CoA) [cytosol]. Fatty-acid-CoA ligase (tetradecenoate transport via vectoral Co-A coupling), encoded by WP_028858040.1 or WP_028859652.1 or WP_051584393.1 or WP_081794395.1.
- H2O + Tetradecenoyl-CoA (n-C14:1CoA) -> CoA + H+ + Tetradecenoate (n-C14:1) in the cytosol. Fatty-acid-CoA thioesterase (tetradecenoate), encoded by WP_028858418.1.
- ATP [cytosol] + CoA [cytosol] + H+ [periplasm] + Hexadecanoate (n-C16:0) [periplasm] -> AMP [cytosol] + H+ [cytosol] + Palmitoyl-CoA (n-C16:0CoA) [cytosol] + Diphosphate [cytosol]. Fatty-acid-CoA ligase (hexadecanoate transport via vectoral Co-A coupling), encoded by WP_028858040.1 or WP_028859652.1 or WP_028859653.1 or WP_037032439.1 or WP_051584393.1 or WP_081794395.1.
- H2O + Palmitoyl-CoA (n-C16:0CoA) -> CoA + H+ + Hexadecanoate (n-C16:0) in the cytosol. Fatty-acid-CoA thioesterase (hexadecanoate) (EC 3.1.2.22), encoded by WP_028858418.1 or WP_037031837.1.
- ATP [cytosol] + CoA [cytosol] + H+ [periplasm] + Hexadecenoate (n-C16:1) [periplasm] -> AMP [cytosol] + H+ [cytosol] + Hexadecenoyl-CoA (n-C16:1CoA) [cytosol] + Diphosphate [cytosol]. Fatty-acid-CoA ligase (hexadecenoate transport via vectoral Co-A coupling), encoded by WP_028858040.1 or WP_028859652.1 or WP_051584393.1 or WP_081794395.1.
- H2O + Hexadecenoyl-CoA (n-C16:1CoA) -> CoA + H+ + Hexadecenoate (n-C16:1) in the cytosol. Fatty-acid-CoA thioesterase (hexadecenoate), encoded by WP_028858418.1 or WP_037031837.1.
- ATP [cytosol] + CoA [cytosol] + H+ [periplasm] + Octadecanoate (n-C18:0) [periplasm] -> AMP [cytosol] + H+ [cytosol] + Diphosphate [cytosol] + Stearoyl-CoA (n-C18:0CoA) [cytosol]. Fatty-acid-CoA ligase (octadecanoate transport via vectoral Co-A coupling), encoded by WP_028858040.1 or WP_028859652.1 or WP_051584393.1 or WP_081794395.1.
- H2O + Stearoyl-CoA (n-C18:0CoA) -> CoA + H+ + Octadecanoate (n-C18:0) in the cytosol. Fatty-acid-CoA thioesterase (octadecanoate) (EC 3.1.2.2), encoded by WP_028858418.1.
- ATP [cytosol] + CoA [cytosol] + H+ [periplasm] + Octadecenoate (n-C18:1) [periplasm] -> AMP [cytosol] + H+ [cytosol] + Octadecenoyl-CoA (n-C18:1CoA) [cytosol] + Diphosphate [cytosol]. Fatty-acid-CoA ligase (octadecenoate transport via vectoral Co-A coupling), encoded by WP_028858040.1 or WP_028859652.1 or WP_051584393.1 or WP_081794395.1.
- H2O + Octadecenoyl-CoA (n-C18:1CoA) -> CoA + H+ + Octadecenoate (n-C18:1) in the cytosol. Fatty-acid-CoA thioesterase (octadecenoate), encoded by WP_028858418.1.
- ATP [cytosol] + CoA [cytosol] + H+ [periplasm] + Hexanoate (n-C6:0) [periplasm] -> AMP [cytosol] + H+ [cytosol] + Hexanoyl-CoA (n-C6:0CoA) [cytosol] + Diphosphate [cytosol]. Fatty-acid-CoA ligase (hexanoate transport via vectoral Co-A coupling), encoded by WP_028858040.1 or WP_028859652.1 or WP_028859653.1 or WP_037032439.1 or WP_051584393.1 or WP_081794395.1.
- H2O + Hexanoyl-CoA (n-C6:0CoA) -> CoA + H+ + Hexanoate (n-C6:0) in the cytosol. Fatty-acid-CoA thioesterase (hexanoate), encoded by WP_028858418.1.
- ATP [cytosol] + CoA [cytosol] + H+ [periplasm] + Octanoate (n-C8:0) [periplasm] -> AMP [cytosol] + H+ [cytosol] + Octanoyl-CoA (n-C8:0CoA) [cytosol] + Diphosphate [cytosol]. Fatty-acid-CoA ligase (octanoate transport via vectoral Co-A coupling), encoded by WP_028858040.1 or WP_028859652.1 or WP_028859653.1 or WP_037032439.1 or WP_051584393.1 or WP_081794395.1.
- H2O + Octanoyl-CoA (n-C8:0CoA) -> CoA + H+ + Octanoate (n-C8:0) in the cytosol. Fatty-acid-CoA thioesterase (octanoate), encoded by WP_028858418.1.
- Acetyl-CoA + D-Glucosamine 1-phosphate -> N-Acetyl-D-glucosamine 1-phosphate + CoA + H+ in the cytosol. Glucosamine-1-phosphate N-acetyltransferase (EC 2.3.1.157), encoded by WP_028859720.1.
- N-Acetyl-D-glucosamine 1-phosphate + H+ + UTP -> Diphosphate + UDP-N-acetyl-D-glucosamine in the cytosol. UDP-N-acetylglucosamine diphosphorylase (EC 2.7.7.23), encoded by WP_028859720.1.
- Phosphoenolpyruvate + UDP-N-acetyl-D-glucosamine -> Phosphate + UDP-N-acetyl-3-O-(1-carboxyvinyl)-D-glucosamine in the cytosol. UDP-N-acetylglucosamine 1-carboxyvinyltransferase (EC 2.5.1.7), encoded by WP_028857886.1.
- H+ + NADPH + UDP-N-acetyl-3-O-(1-carboxyvinyl)-D-glucosamine -> NADP+ + UDP-N-acetylmuramate in the cytosol. UDP-N-acetylenolpyruvoylglucosamine reductase (EC 1.3.1.98), encoded by WP_051584474.1.
- L-Alanine + ATP + UDP-N-acetylmuramate -> ADP + H+ + Phosphate + UDP-N-acetylmuramoyl-L-alanine in the cytosol. UDP-N-acetylmuramoyl-L-alanine synthetase (EC 6.3.2.8), encoded by WP_028857908.1.
- ATP + D-Glutamate + UDP-N-acetylmuramoyl-L-alanine -> ADP + H+ + Phosphate + UDP-N-acetylmuramoyl-L-alanyl-D-glutamate in the cytosol. UDP-N-acetylmuramoyl-L-alanyl-D-glutamate synthetase (EC 6.3.2.9), encoded by WP_081794435.1.
- Meso-2,6-Diaminoheptanedioate + ATP + UDP-N-acetylmuramoyl-L-alanyl-D-glutamate -> ADP + H+ + Phosphate + UDP-N-acetylmuramoyl-L-alanyl-D-gamma-glutamyl-meso-2,6-diaminopimelate in the cytosol. UDP-N-acetylmuramoyl-L-alanyl-D-glutamyl-meso-2,6-diaminopimelate synthetase (EC 6.3.2.13), encoded by WP_028858385.1.
- D-Glucose 1-phosphate + H+ + UTP -> Diphosphate + UDPglucose in the cytosol. UTP-glucose-1-phosphate uridylyltransferase (irreversible) (EC 2.7.7.9), encoded by WP_037032026.1.
- H2O + 2 NAD+ + UDPglucose -> 3 H+ + 2 NADH + UDP-D-glucuronate in the cytosol. UDPglucose 6-dehydrogenase (EC 1.1.1.22), encoded by WP_051584464.1 or WP_081794422.1.
- D-Fructose 6-phosphate + L-Glutamine -> D-Glucosamine 6-phosphate + L-Glutamate in the cytosol. Glutamine-fructose-6-phosphate transaminase (EC 2.6.1.16), encoded by WP_028859721.1.
- D-Glucosamine 1-phosphate <-> D-Glucosamine 6-phosphate in the cytosol. Phosphoglucosamine mutase (EC 5.4.2.10), encoded by WP_028858913.1.
- D-Glutamate <-> L-Glutamate in the cytosol. Glutamate racemase (EC 5.1.1.3), encoded by WP_028859088.1.
- H2O + 1D-myo-Inositol 1-phosphate -> Myo-Inositol + Phosphate in the cytosol. Myo-inositol 1-phosphatase (EC 3.1.3.25), encoded by WP_028858260.1.
- H2O + Undecaprenyl diphosphate -> H+ + Phosphate + Undecaprenyl phosphate in the cytosol. Undecaprenyl-diphosphatase, encoded by WP_028857923.1.

Genes: WP_081794385.1, WP_028858227.1, WP_028858466.1, WP_028858682.1, WP_028859227.1, WP_028858574.1, WP_028859332.1, WP_028858999.1, WP_081794395.1, WP_028857909.1, WP_028858513.1, WP_028858418.1, WP_037031837.1, WP_028858040.1, WP_028859652.1, WP_028859653.1, WP_037032439.1, WP_051584393.1, WP_028859720.1, WP_037032026.1, WP_028859721.1, WP_028859088.1, WP_028858260.1, WP_028858387.1, WP_028858913.1, WP_028858385.1, WP_028857886.1, WP_051584299.1, WP_081794435.1, WP_028857908.1, WP_051584474.1, WP_028857923.1, WP_051584464.1, WP_081794422.1, WP_028858386.1